Polypeptide chain elongation in Streptomyces viridochromogenes DSM 40736

Class: Protein biosynthesis. Proteins placed by automatic annotation (unreviewed entries).

Other members. Genes: efp (SSQG_01361, D9XIC7)
